A KEGG organism pathway
Organism: Neokomagataea tanensis (Prokaryotes > Bacteria > Alphaproteobacteria > Neokomagataea)
Projected from a reference pathway through KEGG orthologs, so not all of it need apply to this organism.

## Reactions
  1-Hydroxymethylnaphthalene => 1-Naphthaldehyde. 1-Hydroxymethylnaphthalene + NAD+ <=> 1-Naphthaldehyde + NADH + H+ (R06917, EC 1.1.1.1). Catalysed by S-(hydroxymethyl)glutathione dehydrogenase / alcohol dehydrogenase: D5366_02310; alcohol dehydrogenase: D5366_07865.
  (2-Naphthyl)methanol => 2-Naphthaldehyde. (2-Naphthyl)methanol + NAD+ <=> 2-Naphthaldehyde + NADH + H+ (R06927, EC 1.1.1.1). Catalysed by S-(hydroxymethyl)glutathione dehydrogenase / alcohol dehydrogenase: D5366_02310; alcohol dehydrogenase: D5366_07865.

This pathway is Naphthalene degradation - Neokomagataea tanensis.
KEGG pathway ntn00626
Class: Metabolism > Xenobiotics biodegradation and metabolism
